One subsystem of AGORA2 Alistipes senegalensis JC50, a genome-scale metabolic model of Alistipes senegalensis JC50, version 2.01: 10 reactions and 8 genes.

reaction | equation | compartment | EC | gene rule | PMID
acyl-carrier protein synthase | apoprotein + CoA -> acyl carrier protein + H+ + adenosine 3,5-bismonophosphate(4-) | cytosol | 2.7.8.7 | - | -
3-methyl-2-oxobutanoate hydroxymethyltransferase | 3-methyl-2-oxobutanoate + H2O + 5,10-Methylenetetrahydrofolate -> 2-Dehydropantoate + 5,6,7,8-Tetrahydrofolate | cytosol | 2.1.2.11 | HGAL_RS03550 or HGAL_RS07025 | -
2 dehydropantoate 2 reductase | 2-Dehydropantoate + H+ + NADPH <-> NADP+ + (R)-Pantoate | cytosol | 1.1.1.169 | HGAL_RS03005 | -
pantothenate synthase | beta-alanine + ATP + (R)-Pantoate -> AMP + H+ + (R)-Pantothenate + Diphosphate | cytosol | 6.3.2.1 | HGAL_RS02275 | -
Pantothenate Kinase | ATP + (R)-Pantothenate -> D-4-Phosphopantothenate + ADP + H+ | cytosol | 2.7.1.33 | HGAL_RS02065 | -
Phosphopantothenate-Cysteine Ligase | D-4-Phosphopantothenate + ATP + L-cysteine -> N-((R)-4-Phosphopantothenoyl)-L-cysteine + AMP + H+ + Diphosphate | cytosol | 6.3.2.-, 6.3.2.5 | HGAL_RS11285 | -
Phosphopantothenoylcysteine Decarboxylase | N-((R)-4-Phosphopantothenoyl)-L-cysteine + H+ -> CO2 + Pantetheine 4-phosphate | cytosol | 4.1.1.36 | HGAL_RS11285 and HGAL_RS11285 | -
Phosphopantetheine Adenylyltransferase (Ec 2.7.7.3) | ATP + H+ + Pantetheine 4-phosphate -> Dephospho-CoA + Diphosphate | cytosol | - | HGAL_RS10530 | -
Dephospho Coenzyme A Kinase | ATP + Dephospho-CoA -> ADP + CoA + H+ | cytosol | 2.7.1.24 | HGAL_RS07310 | -
(R)-4-Phosphopantothenate:L-Cysteine Ligase Ec:6.3.2.5 | D-4-Phosphopantothenate + CTP + L-cysteine -> N-((R)-4-Phosphopantothenoyl)-L-cysteine + CMP + H+ + Diphosphate | cytosol | 6.3.2.5 | HGAL_RS11285 | -

Subsystem: CoA synthesis